Organism: Jiangella ureilytica. Proteins placed by automatic annotation (unreviewed entries).

Member: enoyl-[acyl-carrier-protein] reductase (NADH) (EC 1.3.1.9). Genes: fabI (E1212_23150, A0A4R4RER3)
  a 2,3-saturated acyl-[ACP] + NAD(+) = a (2E)-enoyl-[ACP] + NADH + H(+) [RHEA:10240]

Pathway: mycolic acid biosynthesis (lipid metabolism) in Jiangella ureilytica.
